Clusters of the STRING functional association network
Organism: Mesocricetus auratus
Each line gives the genes, then the name.

ENSMAUP00000000683, Eif5, Eif3g, ENSMAUP00000006259, Eif2s3 -> Eukaryotic translation initiation factor 2 complex, and Translation initiation factor IF2/IF5
Gm7073, ENSMAUP00000010156, ENSMAUP00000014559, LOC101824443, ENSMAUP00000019620 -> Mixed, incl. Ribosomal protein S8, and Ribosomal protein S21e
Ift57, Ift80, Ift52, Ift88, Ift172, Ift81, LOC101842457 -> Intraciliary transport particle B
Kcns1, Kcng4, Kcnb2, Kcns3, Kcnb1 -> Kv2 voltage-gated K+ channel, and Potassium channel, voltage dependent, Kv9
Srp72, Srp54, ENSMAUP00000017065, Srp68, Srp9, Srp14 -> Signal recognition particle
Eef1d, ENSMAUP00000002010, Vars1, Eef1a2, Eef1b2, LOC101840010, ENSMAUP00000017955, ENSMAUP00000019386, Cars, Cars2 -> Eukaryotic Translation Elongation, and Cysteine-tRNA ligase
Eef1d, Vars1, Eef1a2, Eef1b2, ENSMAUP00000017955 -> Eukaryotic translation elongation factor 1 complex, and Glutathione S-transferase, C-terminal domain
Retreg1, Nmd3, Retreg2, Sbds, Dnajc21, Zfp622, Efl1, Pa2g4, Lsg1, Eif6, LOC101837582 -> Mixed, incl. Mature ribosome assembly, and Endoplasmic reticulum-autophagosome adaptor activity
Nmd3, Zfp622, Pa2g4, Lsg1, Eif6 -> Mixed, incl. Ras GTPase GNL1-like, and ZN622/Rei1/Reh1, zinc finger C2H2-type
Mrpl55, Mrpl52, Mrpl48, Mrpl10, Gadd45gip1, Mrpl34, Mrpl12, Mrpl50, Mrpl28, Mrpl24, Mrpl17, Mrpl3, Mrpl11, Mrpl18, Mrpl38, Mrpl2, Mrpl49, Mrpl33, Mrpl13, Mrpl41, Mrpl35, Mrpl46, Mrps16, Tufm, Mrpl51, Mrpl47, Mrpl16, Mrpl19, Mrpl57, Mrpl44, Ppp1r26, Mrpl20, Mrpl15, Mrpl4, Psmg1, Mrps9, Mrpl58, Mtif2, Mrpl27, Mrpl40, Mrpl13-2, Mrpl43, Cul7, ENSMAUP00000018782, Mrps10, Mrpl21, Mrpl23, Mrps12, Mrpl32, Mrpl1, Mrpl9, Mrpl39, Trp53i13, Mrpl45, Mrpl22 -> Organellar large ribosomal subunit, and Organellar small ribosomal subunit
Mrpl10, Mrpl34, Mrpl12, Mrpl24, Mrpl17, Mrpl3, Mrpl11, Mrpl2, Mrpl49, Mrpl33, Mrpl13, Mrpl41, Mrpl46, Mrps16, Tufm, Mrpl47, Mrpl16, Mrpl19, Mrpl44, Mrpl20, Mrpl15, Mrpl4, Mrps9, Mrpl58, Mtif2, Mrpl27, Mrpl40, Mrpl13-2, Mrpl43, Cul7, ENSMAUP00000018782, Mrps10, Mrpl21, Mrpl23, Mrps12, Mrpl32, Mrpl1, Mrpl9, Trp53i13, Mrpl22 -> Organellar large ribosomal subunit, and Organellar small ribosomal subunit
Mrpl12, Mrpl24, Mrpl17, Mrpl3, Mrpl11, Mrpl2, Mrpl33, Mrpl13, Mrps16, Tufm, Mrpl16, Mrpl20, Mrpl15, Mrpl4, Mrps9, Mrpl58, Mrpl27, Mrpl13-2, Cul7, Mrps10, Mrpl21, Mrpl32, Mrpl1, Mrpl9, Mrpl22 -> Organellar large ribosomal subunit, and Ribosomal protein L1
Mrpl12, Mrpl17, Mrpl33, Mrps16, Tufm, Mrpl16, Mrpl20, Mrps9, Cul7, Mrps10, Mrpl32, Mrpl9, Mrpl22 -> Mitochondrial translation elongation
Mrpl17, Mrpl33, Mrps16, Tufm, Mrpl20, Mrps9, Mrpl32, Mrpl9 -> Mixed, incl. Ribosomal protein S9, and Ribosomal protein L9/RNase H1, N-terminal
Mrpl24, Mrpl3, Mrpl11, Mrpl2, Mrpl15, Mrpl4, Mrpl1 -> Mixed, incl. Ribosomal protein L1, and Ribosomal protein L3
Mrpl34, Mrpl49, Mrpl41, Mrpl46, Mrpl47, Mrpl19, Mrpl44, Mrpl40, Mrpl43, Mrpl23, Mrps12 -> Organellar large ribosomal subunit
Mrpl34, Mrpl49, Mrpl41, Mrpl44, Mrpl43, Mrps12 -> Mixed, incl. Ribonuclease III, and Ribosomal protein/NADH dehydrogenase domain
Mrpl46, Mrpl47, Mrpl19, Mrpl40, Mrpl23 -> Mixed, incl. Ribosomal protein L25/L23, and Translation protein SH3-like domain superfamily
Mrpl55, Mrpl52, Mrpl48, Gadd45gip1, Mrpl50, Mrpl28, Mrpl18, Mrpl38, Mrpl35, Mrpl51, Mrpl57, Mrpl39, Mrpl45 -> Organellar large ribosomal subunit
Mrpl48, Mrpl35, Mrpl51, Mrpl39, Mrpl45 -> Mixed, incl. Tim44-like domain, and Ribosomal protein S10p/S20e
Mrpl55, Mrpl52, Gadd45gip1, Mrpl50, Mrpl28, Mrpl57 -> Organellar large ribosomal subunit
Ptcd3, Mrps31, Mrps18c, Eral1, Aurkaip1, Gm20390, Mrps5, Mrps27, Mrps11, Nme3, ENSMAUP00000007118, Mrps28, Mrps22, Mrps2, Mrps24, Mrps30, Mrps33, Mrps23, Mrps21, Mrps7, Mrps34, Mrps14, LOC101839541, Mrps18b, Mrps26, Chchd1, Mrps17, Mrps15 -> Organellar small ribosomal subunit, and Nucleoside diphosphate kinase, active site
Ptcd3, Mrps31, Mrps18c, Aurkaip1, Mrps5, Mrps27, Mrps11, Mrps28, Mrps22, Mrps2, Mrps24, Mrps30, Mrps33, Mrps23, Mrps7, Mrps34, Mrps14, LOC101839541, Mrps18b, Mrps26, Chchd1, Mrps17, Mrps15 -> Organellar small ribosomal subunit, and Ribosomal protein L37/S30
Ptcd3, Mrps31, Mrps5, Mrps27, Mrps11, Mrps28, Mrps2, Mrps24, Mrps30, Mrps33, Mrps23, Mrps7, Mrps14, LOC101839541, Mrps26, Chchd1, Mrps17, Mrps15 -> Organellar small ribosomal subunit, and Ribosomal protein L37/S30
Ptcd3, Mrps31, Mrps5, Mrps27, Mrps11, Mrps28, Mrps33, Mrps23, Mrps26, Chchd1, Mrps17 -> Organellar small ribosomal subunit, and Pentatricopeptide repeat domain
Ptcd3, Mrps31, Mrps11, Mrps28, Mrps23, Chchd1 -> Mixed, incl. Ribosomal protein S11, and Pentatricopeptide repeat domain
Ttc21b, Wdr19, Ift122, LOC101823626, Wdr35 -> Intraciliary transport particle A
Mrps5, Mrps27, Mrps33, Mrps26, Mrps17 -> Mixed, incl. Ribosomal protein S5, and MRPS27/PTCD2
Gfm1, Mrrf, Tsfm, Pramef20, ENSMAUP00000011599 -> Mitochondrial translational elongation, and Domain in high mobilty group proteins HMG14 and HMG 17
Eif2ak3, ENSMAUP00000003457, LOC101822883, Eif2ak4, Eif2b3, Eif2s2, ENSMAUP00000008416, Eif2b4, Gcn1, Eif2s1, Hars, Eif2b2, Eif1b, ENSMAUP00000018508, Abcf3, Hars2, Eif2b5, Eif2b1, Eif2ak1 -> Mixed, incl. Recycling of eIF2:GDP, and Histidyl-tRNA synthetase
Eif2b3, Eif2s2, ENSMAUP00000008416, Eif2b4, Eif2s1, Eif2b2, Eif1b, ENSMAUP00000018508, Eif2b5, Eif2b1 -> Recycling of eIF2:GDP
Eif2b3, Eif2b4, Eif2b2, Eif2b5, Eif2b1 -> Eukaryotic translation initiation factor 2B complex
Eif2ak3, LOC101822883, Eif2ak4, Gcn1, Hars, Abcf3, Hars2, Eif2ak1 -> Histidyl-tRNA synthetase, and Eukaryotic translation initiation factor 2alpha kinase activity
LOC101840102, Dhps, Xpo4, Dohh, Eif5a2 -> Hypusine synthesis from eIF5A-lysine
Kcne2, Kcnip1, Kcna4, Kcne5, Dpp6, Kcne1, Kcnd1, Kcnab1, Kcnip3, Kcna5, LOC101834081, Kcna1, Kcne3, Kcnh2, Kcnab2, Kcnf1, Kcna6, Kcnq5, Kcnq4, Akr7a5, Kcnd2, Kcng3, Kcnab3, Kcna3, Kcnq3, Kcnh6, Kcna2, Kcnq2, LOC101836059, Kcnh5, Kcna10, Kcnd3, Kcnip2, Kcnh1, Kcnq1, Kcnip4, Kcne4, Kcnc1, Pcnt -> Voltage gated Potassium channels, and Potassium channel, voltage-dependent, beta subunit, KCNE
Kcnip1, Kcna4, Dpp6, Kcnd1, Kcnab1, Kcnip3, Kcna5, LOC101834081, Kcna1, Kcnab2, Kcnf1, Kcna6, Akr7a5, Kcnd2, Kcng3, Kcnab3, Kcna3, Kcna2, LOC101836059, Kcnh5, Kcna10, Kcnd3, Kcnip2, Kcnh1, Kcnip4, Kcnc1 -> Voltage gated Potassium channels, and Phase 1 - inactivation of fast Na+ channels
Kcna4, Kcnab1, Kcna5, LOC101834081, Kcna1, Kcnab2, Kcnf1, Kcna6, Akr7a5, Kcng3, Kcnab3, Kcna3, Kcna2, LOC101836059, Kcna10, Kcnh1 -> Potassium channel, voltage dependent, Kv1, and Potassium channel, voltage-dependent, beta subunit, KCNAB
Kcna4, Kcnab1, Kcna5, Kcna1, Kcnab2, Kcna6, Akr7a5, Kcna3, Kcna2, LOC101836059, Kcna10 -> Potassium channel, voltage dependent, Kv1, and Potassium channel, voltage-dependent, beta subunit, KCNAB
Kcna4, Kcnab1, Kcna1, Kcnab2, Kcna6, Kcna2 -> Juxtaparanode region of axon, and Potassium channel, voltage dependent, Kv1
Kcnip1, Dpp6, Kcnd2, Kcnd3, Kcnip2 -> A-type (transient outward) potassium channel activity, and Dipeptidylpeptidase IV, N-terminal domain
